AMP biosynthesis via de novo pathway in Macrostomum lignano

Class: Purine metabolism. Proteins placed by automatic annotation (unreviewed entries).

Sub-pathway: AMP from IMP
Step 1 of 2: adenylosuccinate synthase (EC 6.3.4.4). Genes: A0A1I8GCI0, A0A1I8J9H5, BOX15_Mlig013147g1 (A0A267FIQ2)
  IMP + L-aspartate + GTP = N(6)-(1,2-dicarboxyethyl)-AMP + GDP + phosphate + 2 H(+) [RHEA:15753]
Step 2 of 2: adenylosuccinate lyase (EC 4.3.2.2). Genes: A0A1I8GE93, BOX15_Mlig019659g3 (A0A267GT65)
  N(6)-(1,2-dicarboxyethyl)-AMP = fumarate + AMP [RHEA:16853]
  (2S)-2-[5-amino-1-(5-phospho-beta-D-ribosyl)imidazole-4-carboxamido]succinate = 5-amino-1-(5-phospho-beta-D-ribosyl)imidazole-4-carboxamide + fumarate [RHEA:23920]
Step 2 of 2: adenylosuccinate lyase (EC 4.3.2.2). Genes: A0A1I8G9X5, A0A1I8GNN5, BOX15_Mlig033299g4 (A0A267DT80), BOX15_Mlig032687g4 (A0A267E5W9)
  (2S)-2-[5-amino-1-(5-phospho-beta-D-ribosyl)imidazole-4-carboxamido]succinate = 5-amino-1-(5-phospho-beta-D-ribosyl)imidazole-4-carboxamide + fumarate [RHEA:23920]
  N(6)-(1,2-dicarboxyethyl)-AMP = fumarate + AMP [RHEA:16853]

Not placed at a step:
Other members. Genes: BOX15_Mlig013147g2 (A0A267DAF9)
